Tetrahydrobiopterin metabolism in Flavobacterium frigidarium
Subsystem of Flavobacterium_frigidarium_S25_bc21_testmultiplegenomes (TheMEMOLab/SalmonMicrobialGenomeAtlas_SMGA), a genome-scale metabolic model of Flavobacterium frigidarium. It holds 4 reactions and 8 genes.

1. 6, 7-Dihydropteridine Reductase (DHPR), EC 1.5.1.34
   6,7-dihydrobiopterin + proton + Nicotinamide adenine dinucleotide - reduced => Nicotinamide adenine dinucleotide + 5,6,7,8-tetrahydrobiopterin  (cytosol)
   Genes: Flavobacterium_frigidarium_S25_bc21__testmultiplegenomes.RAST.CDS.4 or Flavobacterium_frigidarium_S25_bc21__testmultiplegenomes.RAST.CDS.74 or Flavobacterium_frigidarium_S25_bc21__testmultiplegenomes.RAST.CDS.348 or Flavobacterium_frigidarium_S25_bc21__testmultiplegenomes.RAST.CDS.2908 or Flavobacterium_frigidarium_S25_bc21__testmultiplegenomes.RAST.CDS.2935

2. GTP Cyclohydrolase I (GTPCI), EC 3.5.4.16
   GTP + Water => 7,8-dihydroneopterin 3-triphosphate(4-) + Formate + proton  (cytosol)
   Genes: Flavobacterium_frigidarium_S25_bc21__testmultiplegenomes.RAST.CDS.839 or Flavobacterium_frigidarium_S25_bc21__testmultiplegenomes.RAST.CDS.897

3. 6-Pyruvoyltetrahydropterin Synthase (PTHPS), EC 4.2.3.12
   7,8-dihydroneopterin 3-triphosphate(4-) => 6-pyruvoyl-5,6,7,8-tetrahydropterin + triphosphate(5-)  (cytosol)
   Genes: Flavobacterium_frigidarium_S25_bc21__testmultiplegenomes.RAST.CDS.1045

4. NADPH:6, 7-Dihydropteridine Oxidoreductase Ec:1.5.1.34 (r0398)
   6,7-dihydrobiopterin + proton + Nicotinamide adenine dinucleotide phosphate - reduced => Nicotinamide adenine dinucleotide phosphate + 5,6,7,8-tetrahydrobiopterin  (cytosol)
   Genes: Flavobacterium_frigidarium_S25_bc21__testmultiplegenomes.RAST.CDS.4 or Flavobacterium_frigidarium_S25_bc21__testmultiplegenomes.RAST.CDS.74 or Flavobacterium_frigidarium_S25_bc21__testmultiplegenomes.RAST.CDS.348 or Flavobacterium_frigidarium_S25_bc21__testmultiplegenomes.RAST.CDS.2908 or Flavobacterium_frigidarium_S25_bc21__testmultiplegenomes.RAST.CDS.2935